Pathway: Sulfur metabolism - Leishmania mexicana
KEGG pathway lmi00920
Organism: Leishmania mexicana (Eukaryotes > Protists > Euglenozoa > Kinetoplasts)
Projected from a reference pathway through KEGG orthologs, so not all of it need apply to this organism.
Only part of this genome's gene assignments is listed here.
Class: Metabolism > Energy metabolism

Sulfur is an essential element for life and the metabolism of organic sulfur compounds plays an important role in the global sulfur cycle. Sulfur occurs in various oxidation states ranging from +6 in sulfate to -2 in sulfide (H2S). Sulfate reduction can occur in both an energy consuming assimilatory pathway and an energy producing dissimilatory pathway. The assimilatory pathway, which is found in a wide range of organisms, produces reduced sulfur compounds for the biosynthesis of S-containing amino acids and does not lead to direct excretion of sulfide. In the dissimilatory pathway, which is restricted to obligatory anaerobic bacterial and archaeal lineages, sulfate (or sulfur) is the terminal electron acceptor of the respiratory chain producing large quantities of inorganic sulfide. Both pathways start from the activation of sulfate by reaction with ATP to form adenylyl sulfate (APS). In the assimilatory pathway APS is converted to 3'-phosphoadenylyl sulfate (PAPS) and then reduced to sulfite, and sulfite is further reduced to sulfide by the assimilatory sulfite reductase. In the dissimilatory pathway APS is directly reduced to sulfite, and sulfite is further reduced to sulfide by the dissimilatory sulfite reductase. The capacity for oxidation of sulfur is quite widespread among bacteria and archaea, comprising phototrophs and chemolithoautotrophs. The SOX (sulfur-oxidation) system is a well-known sulfur oxidation pathway and is found in both photosynthetic and non-photosynthetic sulfur-oxidizing bacteria. Green sulfur bacteria and purple sulfur bacteria carry out anoxygenic photosynthesis with reduced sulfur compounds such as sulfide and elemental sulfur, as well as thiosulfate (in some species with the SOX system), as the electron donor for photoautotrophic growth. In some chemolithoautotrophic sulfur oxidizers (such as Thiobacillus denitrificans), it has been suggested that dissimilatory sulfur reduction enzymes operate in the reverse direction, forming a sulfur oxidation pathway from sulfite to APS and then to sulfate.

## Cysteine biosynthesis, serine => cysteine (module M00021, complete in this genome)
1. L-Serine => O-Acetyl-L-serine. L-Serine + Acetyl-CoA <=> O-Acetyl-L-serine + CoA (R00586, EC 2.3.1.30). Catalysed by serine O-acetyltransferase: LMXM_33_2850.
2. O-Acetyl-L-serine + Hydrogen sulfide => L-Cysteine. O-Acetyl-L-serine + Hydrogen sulfide <=> L-Cysteine + Acetate (R00897, EC 2.5.1.47). Catalysed by cysteine synthase: LMXM_36_3590.

## Further reactions
- Thiosulfate => Sulfite. Thiosulfate + Cyanide ion <=> Sulfite + Thiocyanate (R01931, EC 2.8.1.1). Catalysed by thiosulfate/3-mercaptopyruvate sulfurtransferase: LMXM_05_0970.

## Modules complete in this genome
- Cysteine biosynthesis, serine => cysteine (M00021)
